Regulon: Thhalv10024320m.g targets
Species: Eutrema salsugineum
Database: PlantRegMap
Method: promoter scan with the factor's binding motif, no further support

Genes with the motif in their promoter (176):
Thhalv10008048m.g, Thhalv10027394m.g, Thhalv10022016m.g, Thhalv10027864m.g, Thhalv10027732m.g, Thhalv10027273m.g, Thhalv10023745m.g, Thhalv10014354m.g, Thhalv10012490m.g, Thhalv10018321m.g, Thhalv10001673m.g, Thhalv10007099m.g, Thhalv10007418m.g, Thhalv10017776m.g, Thhalv10021569m.g, Thhalv10010522m.g, Thhalv10027239m.g, Thhalv10003716m.g, Thhalv10013140m.g, Thhalv10011767m.g, Thhalv10019741m.g, Thhalv10003850m.g, Thhalv10028184m.g, Thhalv10015784m.g, Thhalv10024346m.g,
Thhalv10002196m.g, Thhalv10003018m.g, Thhalv10028699m.g, Thhalv10024147m.g, Thhalv10007124m.g, Thhalv10016551m.g, Thhalv10022792m.g, Thhalv10027341m.g, Thhalv10018362m.g, Thhalv10020396m.g, Thhalv10028345m.g, Thhalv10014888m.g, Thhalv10009180m.g, Thhalv10007141m.g, Thhalv10028292m.g, Thhalv10019809m.g, Thhalv10018372m.g, Thhalv10002286m.g, Thhalv10024033m.g, Thhalv10009962m.g, Thhalv10009989m.g, Thhalv10003508m.g, Thhalv10012827m.g, Thhalv10021555m.g, Thhalv10008733m.g,
Thhalv10027661m.g, Thhalv10002009m.g, Thhalv10003157m.g, Thhalv10002775m.g, Thhalv10023544m.g, Thhalv10000332m.g, Thhalv10024952m.g, Thhalv10029451m.g, Thhalv10028317m.g, Thhalv10009170m.g, Thhalv10011245m.g, Thhalv10006345m.g, Thhalv10023175m.g, Thhalv10011779m.g, Thhalv10005651m.g, Thhalv10019492m.g, Thhalv10027498m.g, Thhalv10026129m.g, Thhalv10011190m.g, Thhalv10027823m.g, Thhalv10015099m.g, Thhalv10028956m.g, Thhalv10015971m.g, Thhalv10003925m.g, Thhalv10010955m.g,
Thhalv10025267m.g, Thhalv10020884m.g, Thhalv10024979m.g, Thhalv10029461m.g, Thhalv10015516m.g, Thhalv10016588m.g, Thhalv10007250m.g, Thhalv10018786m.g, Thhalv10001577m.g, Thhalv10012192m.g, Thhalv10017611m.g, Thhalv10007546m.g, Thhalv10022231m.g, Thhalv10011893m.g, Thhalv10027899m.g, Thhalv10019757m.g, Thhalv10012161m.g, Thhalv10013349m.g, Thhalv10022503m.g, Thhalv10017097m.g, Thhalv10000549m.g, Thhalv10008006m.g, Thhalv10028212m.g, Thhalv10004510m.g, Thhalv10022589m.g,
Thhalv10012458m.g, Thhalv10013804m.g, Thhalv10009948m.g, Thhalv10009856m.g, Thhalv10015771m.g, Thhalv10011187m.g, Thhalv10010089m.g, Thhalv10023976m.g, Thhalv10027031m.g, Thhalv10019429m.g, Thhalv10008839m.g, Thhalv10019605m.g, Thhalv10028957m.g, Thhalv10003938m.g, Thhalv10019688m.g, Thhalv10017069m.g, Thhalv10000714m.g, Thhalv10002621m.g, Thhalv10008319m.g, Thhalv10020387m.g, Thhalv10014753m.g, Thhalv10013285m.g, Thhalv10019231m.g, Thhalv10022797m.g, Thhalv10006167m.g,
Thhalv10009574m.g, Thhalv10029032m.g, Thhalv10024031m.g, Thhalv10026222m.g, Thhalv10000751m.g, Thhalv10023404m.g, Thhalv10028282m.g, Thhalv10010391m.g, Thhalv10021367m.g, Thhalv10014577m.g, Thhalv10008030m.g, Thhalv10025989m.g, Thhalv10019629m.g, Thhalv10021612m.g, Thhalv10018678m.g, Thhalv10004562m.g, Thhalv10027803m.g, Thhalv10010128m.g, Thhalv10022659m.g, Thhalv10014377m.g, Thhalv10019529m.g, Thhalv10007445m.g, Thhalv10020529m.g, Thhalv10023980m.g, Thhalv10014071m.g,
Thhalv10020286m.g, Thhalv10004379m.g, Thhalv10029381m.g, Thhalv10017456m.g, Thhalv10008554m.g, Thhalv10022979m.g, Thhalv10002045m.g, Thhalv10020288m.g, Thhalv10002947m.g, Thhalv10028290m.g, Thhalv10020050m.g, Thhalv10011795m.g, Thhalv10001384m.g, Thhalv10001914m.g, Thhalv10020090m.g, Thhalv10029424m.g, Thhalv10022293m.g, Thhalv10010046m.g, Thhalv10025652m.g, Thhalv10025200m.g, Thhalv10011330m.g, Thhalv10015402m.g, Thhalv10027196m.g, Thhalv10019967m.g, Thhalv10005083m.g,
Thhalv10027773m.g
